A KEGG organism pathway
Organism: Sphaerochaeta pleomorpha (Prokaryotes > Bacteria > Spirochaetota > Sphaerochaeta)
Derived from the reference map by orthology, which does not show that the pathway is active here.

[Reactions]
- 3-Hydroxyanthranilate => Cinnavalininate. 2 3-Hydroxyanthranilate + 4 Oxygen <=> Cinnavalininate + 2 Superoxide + 2 Hydrogen peroxide + 2 H+ (R02670, EC 1.11.1.6). Catalysed by catalase: SpiGrapes_3209.
- Indole-3-acetaldehyde => Indole-3-acetate. Indole-3-acetaldehyde + NAD+ + H2O <=> Indole-3-acetate + NADH + H+ (R02678, EC 1.2.1.3). Catalysed by aldehyde dehydrogenase (NAD+): SpiGrapes_0617.
- 2-Oxoadipate => Glutaryl-CoA. 2-Oxoadipate + CoA + NAD+ <=> Glutaryl-CoA + CO2 + NADH + H+ (R01933, EC 1.2.1.-). Catalysed by dihydrolipoyl dehydrogenase: SpiGrapes_2589.
- Acetoacetyl-CoA => Acetyl-CoA. 2 Acetyl-CoA <=> CoA + Acetoacetyl-CoA (R00238, EC 2.3.1.9). Catalysed by acetyl-CoA C-acetyltransferase: SpiGrapes_0204.
- 5-Hydroxyindoleacetaldehyde => 5-Hydroxyindoleacetate. 5-Hydroxyindoleacetaldehyde + NAD+ + H2O <=> 5-Hydroxyindoleacetate + H+ + NADH (R04903, EC 1.2.1.3). Catalysed by aldehyde dehydrogenase (NAD+): SpiGrapes_0617.

Name of this pathway: Tryptophan metabolism - Sphaerochaeta pleomorpha
KEGG pathway sgp00380
Class: Metabolism > Amino acid metabolism
